Selenocysteinyl-tRNA(Sec) biosynthesis in Muntiacus muntjak

Class: Aminoacyl-tRNA biosynthesis. Proteins placed by automatic annotation (unreviewed entries).

Sub-pathway: L-seryl-tRNA(Sec) from L-serine and tRNA(Sec)
Step 1 of 1: serine--tRNA ligase (EC 6.1.1.11). Genes: FD754_017462 (A0A5N3VW10), FD754_002657 (A0A5N3W9W8)
  tRNA(Ser) + L-serine + ATP = L-seryl-tRNA(Ser) + AMP + diphosphate + H(+) [RHEA:12292]
  tRNA(Sec) + L-serine + ATP = L-seryl-tRNA(Sec) + AMP + diphosphate + H(+) [RHEA:42580]

Sub-pathway: selenocysteinyl-tRNA(Sec) from L-seryl-tRNA(Sec) (archaeal/eukaryal route)
Step 2 of 2: O-phospho-L-seryl-tRNA(Sec):L-selenocysteinyl-tRNA synthase (EC 2.9.1.2). Genes: FD754_022673 (A0A5N3V9D5)
  O-phospho-L-seryl-tRNA(Sec) + selenophosphate + H2O = L-selenocysteinyl-tRNA(Sec) + 2 phosphate [RHEA:25041]
